Cysteine and methionine metabolism in unclassified RF39 Mollicutes (metagenomic species pangenome msp_1233)
Subsystem of Gut microbiome atlas model msp_1233, a genome-scale metabolic model of unclassified RF39 Mollicutes (metagenomic species pangenome msp_1233). It holds 15 reactions.
The model file names no subsystems; reactions are grouped by the subsystem or pathway that their identifiers have in BiGG, VMH, KEGG or MetaCyc, so a group may be only a fragment of its pathway.

1. ATP:L-methione S-adenosyltransferase, EC 2.5.1.6
   H2O + ATP + L-Methionine <-> Phosphate + PPi + S-Adenosyl-L-methionine  (cytosol)

2. S-Adenosyl-L-homocysteine homocysteinylribohydrolase, EC 3.2.2.9
   H2O + S-Adenosyl-homocysteine <-> Adenine + S-Ribosylhomocysteine  (cytosol)

3. L-Methionine methanethiol-lyase (deaminating), EC 4.4.1.11
   H2O + L-Methionine <-> NH3 + 2-Oxobutyrate + MTTL  (cytosol)

4. Acetyl-CoA:L-homoserine O-acetyltransferase, EC 2.3.1.31
   Acetyl-CoA + L-Homoserine -> CoA + O-Acetyl-L-homoserine  (cytosol)

5. O-Acetyl-L-homoserine acetate-lyase (adding methanethiol), EC 2.5.1.49, 4.2.99.8, 4.2.99.10
   H2S + O-Acetyl-L-homoserine -> Acetate + H+ + Homocysteine  (cytosol)

6. O-Acetyl-L-homoserine succinate-lyase (adding cysteine), EC 2.5.1.49, 4.2.99.9
   L-Cysteine + O-Acetyl-L-homoserine <-> Acetate + Cystathionine  (cytosol)

7. O-Acetyl-L-homoserine acetate-lyase (adding methanethiol), EC 2.5.1.49
   H2S2O3 + O-Acetyl-L-homoserine + trdrd -> Acetate + Sulfite + Homocysteine + trdox  (cytosol)

8. Succinyl-CoA:L-homoserine O-succinyltransferase, EC 2.3.1.46
   Succinyl-CoA + L-Homoserine -> CoA + O-Succinyl-L-homoserine  (cytosol)

9. O-Succinyl-L-homoserine succinate-lyase (adding cysteine), EC 2.5.1.48, 4.2.99.9
   H2O + O-Succinyl-L-homoserine -> NH3 + Succinate + H+ + 2-Oxobutyrate  (cytosol)

10. O-Succinyl-L-homoserine succinate-lyase (adding cysteine), EC 2.5.1.48, 4.2.99.9, 2.5.1.-
   H2S + O-Succinyl-L-homoserine -> Succinate + H+ + Homocysteine  (cytosol)

11. L-Cystine Lysteine-lyase (deaminating), EC 4.4.1.1, 4.4.1.8
   H2O + L-Cystine <-> NH3 + Pyruvate + Thiocysteine  (cytosol)

12. L-cysteate bisulfite-lyase (deaminating), EC 4.4.1.25
   H2O + L-Cysteate -> NH3 + Pyruvate + Sulfite  (cytosol)

13. L-Cysteine L-homocysteine-lyase (deaminating), EC 4.1.99.1, 4.4.1.1, 4.4.1.8
   H2O + L-Cysteine -> NH3 + Pyruvate + H2S  (cytosol)

14. O3-Acetyl-L-serine acetate-lyase (adding hydrogen sulfide), EC 2.5.1.47, 2.5.1.65, 4.2.99.8
   H2S + O-Acetyl-L-serine -> Acetate + H+ + L-Cysteine  (cytosol)

15. L-Cysteine:oxygen oxidoreductase, EC 1.13.11.20
   O2 + L-Cysteine -> H+ + 3-Sulfinoalanine  (cytosol)